Haecon_GEMv0.1 (haecon-GEM): Transport reactions (part 4 of 15)
Organism: Haemonchus contortus
3417 reactions and 175 genes.

reaction | equation | compartment | EC | gene rule | PMID
MAR05801 | homoserine [extracellular] + methionine [cytosol] + Na+ [extracellular] → homoserine [cytosol] + methionine [extracellular] + Na+ [cytosol] | several | - | V3C99_004581 | 14770309, 14770310
MAR05660 | homoserine [cytosol] + methionine [extracellular] + Na+ [extracellular] → homoserine [extracellular] + methionine [cytosol] + Na+ [cytosol] | several | - | V3C99_004581 or V3C99_007156 | 14770309, 14770310
MAR05802 | homoserine [extracellular] + Na+ [extracellular] + tryptophan [cytosol] → homoserine [cytosol] + Na+ [cytosol] + tryptophan [extracellular] | several | - | V3C99_004581 | 14770309, 14770310
MAR05675 | homoserine [cytosol] + Na+ [extracellular] + tryptophan [extracellular] → homoserine [extracellular] + Na+ [cytosol] + tryptophan [cytosol] | several | - | V3C99_004581 or V3C99_007156 | 14770309, 14770310
MAR05803 | homoserine [extracellular] + Na+ [extracellular] + phenylalanine [cytosol] → homoserine [cytosol] + Na+ [cytosol] + phenylalanine [extracellular] | several | - | V3C99_004581 | 14770309, 14770310
MAR05690 | homoserine [cytosol] + Na+ [extracellular] + phenylalanine [extracellular] → homoserine [extracellular] + Na+ [cytosol] + phenylalanine [cytosol] | several | - | V3C99_004581 | 14770309, 14770310
MAR05804 | homoserine [extracellular] + Na+ [extracellular] + tyrosine [cytosol] → homoserine [cytosol] + Na+ [cytosol] + tyrosine [extracellular] | several | - | V3C99_004581 | 14770309, 14770310
MAR05705 | homoserine [cytosol] + Na+ [extracellular] + tyrosine [extracellular] → homoserine [extracellular] + Na+ [cytosol] + tyrosine [cytosol] | several | - | V3C99_004581 | 14770309, 14770310
MAR05806 | homoserine [extracellular] + leucine [cytosol] + Na+ [extracellular] → homoserine [cytosol] + leucine [extracellular] + Na+ [cytosol] | several | - | V3C99_004581 | 14770309, 14770310
MAR05735 | homoserine [cytosol] + leucine [extracellular] + Na+ [extracellular] → homoserine [extracellular] + leucine [cytosol] + Na+ [cytosol] | several | - | V3C99_004581 | 14770309, 14770310
MAR05807 | homoserine [extracellular] + Na+ [extracellular] + proline [cytosol] → homoserine [cytosol] + Na+ [cytosol] + proline [extracellular] | several | - | V3C99_004581 | 14770309, 14770310
MAR05750 | homoserine [cytosol] + Na+ [extracellular] + proline [extracellular] → homoserine [extracellular] + Na+ [cytosol] + proline [cytosol] | several | - | V3C99_004581 | 14770309, 14770310
MAR05809 | homoserine [extracellular] + Na+ [extracellular] + valine [cytosol] → homoserine [cytosol] + Na+ [cytosol] + valine [extracellular] | several | - | V3C99_004581 | 14770309, 14770310
MAR05780 | homoserine [cytosol] + Na+ [extracellular] + valine [extracellular] → homoserine [extracellular] + Na+ [cytosol] + valine [cytosol] | several | - | V3C99_004581 | 14770309, 14770310
MAR05810 | homoserine [extracellular] + Na+ [extracellular] + threonine [cytosol] → homoserine [cytosol] + Na+ [cytosol] + threonine [extracellular] | several | - | V3C99_004581 | 14770309, 14770310
MAR05795 | homoserine [cytosol] + Na+ [extracellular] + threonine [extracellular] → homoserine [extracellular] + Na+ [cytosol] + threonine [cytosol] | several | - | V3C99_004581 | 14770309, 14770310
MAR05811 | homoserine [extracellular] + isoleucine [cytosol] + Na+ [extracellular] → homoserine [cytosol] + isoleucine [extracellular] + Na+ [cytosol] | several | - | V3C99_004581 | 14770309, 14770310
MAR05826 | homoserine [cytosol] + isoleucine [extracellular] + Na+ [extracellular] → homoserine [extracellular] + isoleucine [cytosol] + Na+ [cytosol] | several | - | V3C99_004581 | 14770309, 14770310
MAR05897 | homoserine [extracellular] + lysine [cytosol] + Na+ [extracellular] → homoserine [cytosol] + lysine [extracellular] + Na+ [cytosol] | several | - | V3C99_004581 | 14770309, 14770310
MAR05921 | homoserine [cytosol] + lysine [extracellular] → homoserine [extracellular] + lysine [cytosol] | several | - | V3C99_004581 and V3C99_011790 | 14770309, 14770310
MAR05899 | homoserine [extracellular] + Na+ [extracellular] + ornithine [cytosol] → homoserine [cytosol] + Na+ [cytosol] + ornithine [extracellular] | several | - | V3C99_004581 | 14770309, 14770310
MAR05953 | homoserine [cytosol] + ornithine [extracellular] → homoserine [extracellular] + ornithine [cytosol] | several | - | V3C99_004581 and V3C99_011790 | 14770309, 14770310
MAR05900 | histidine [cytosol] + homoserine [extracellular] + Na+ [extracellular] → histidine [extracellular] + homoserine [cytosol] + Na+ [cytosol] | several | - | V3C99_004581 | 14770309, 14770310
MAR05958 | histidine [extracellular] + serine [cytosol] → histidine [cytosol] + serine [extracellular] | several | - | V3C99_004581 and V3C99_011790 | 14770309, 14770310
MAR05845 | histidine [cytosol] + Na+ [extracellular] + serine [extracellular] → histidine [extracellular] + Na+ [cytosol] + serine [cytosol] | several | - | V3C99_004581 | 14770309, 14770310
MAR05959 | histidine [extracellular] + methionine [cytosol] → histidine [cytosol] + methionine [extracellular] | several | - | V3C99_004581 and V3C99_011790 | 14770309, 14770310
MAR05850 | histidine [cytosol] + methionine [extracellular] + Na+ [extracellular] → histidine [extracellular] + methionine [cytosol] + Na+ [cytosol] | several | - | V3C99_004581 | 14770309, 14770310
MAR05960 | histidine [extracellular] + tryptophan [cytosol] → histidine [cytosol] + tryptophan [extracellular] | several | - | V3C99_004581 and V3C99_011790 | 14770309, 14770310
MAR05855 | histidine [cytosol] + Na+ [extracellular] + tryptophan [extracellular] → histidine [extracellular] + Na+ [cytosol] + tryptophan [cytosol] | several | - | V3C99_004581 | 14770309, 14770310
MAR05961 | histidine [extracellular] + phenylalanine [cytosol] → histidine [cytosol] + phenylalanine [extracellular] | several | - | V3C99_004581 and V3C99_011790 | 14770309, 14770310
MAR05860 | histidine [cytosol] + Na+ [extracellular] + phenylalanine [extracellular] → histidine [extracellular] + Na+ [cytosol] + phenylalanine [cytosol] | several | - | V3C99_004581 | 14770309, 14770310
MAR05962 | histidine [extracellular] + tyrosine [cytosol] → histidine [cytosol] + tyrosine [extracellular] | several | - | V3C99_004581 and V3C99_011790 | 14770309, 14770310
MAR05865 | histidine [cytosol] + Na+ [extracellular] + tyrosine [extracellular] → histidine [extracellular] + Na+ [cytosol] + tyrosine [cytosol] | several | - | V3C99_004581 | 14770309, 14770310
MAR05964 | histidine [extracellular] + leucine [cytosol] → histidine [cytosol] + leucine [extracellular] | several | - | V3C99_004581 and V3C99_011790 | 14770309, 14770310
MAR05875 | histidine [cytosol] + leucine [extracellular] + Na+ [extracellular] → histidine [extracellular] + leucine [cytosol] + Na+ [cytosol] | several | - | V3C99_004581 | 14770309, 14770310
MAR05965 | histidine [extracellular] + proline [cytosol] → histidine [cytosol] + proline [extracellular] | several | - | V3C99_004581 and V3C99_011790 | 14770309, 14770310
MAR05880 | histidine [cytosol] + Na+ [extracellular] + proline [extracellular] → histidine [extracellular] + Na+ [cytosol] + proline [cytosol] | several | - | V3C99_004581 | 14770309, 14770310
MAR05967 | histidine [extracellular] + valine [cytosol] → histidine [cytosol] + valine [extracellular] | several | - | V3C99_004581 and V3C99_011790 | 14770309, 14770310
MAR05890 | histidine [cytosol] + Na+ [extracellular] + valine [extracellular] → histidine [extracellular] + Na+ [cytosol] + valine [cytosol] | several | - | V3C99_004581 | 14770309, 14770310
MAR05968 | histidine [extracellular] + threonine [cytosol] → histidine [cytosol] + threonine [extracellular] | several | - | V3C99_004581 and V3C99_011790 | 14770309, 14770310
MAR05895 | histidine [cytosol] + Na+ [extracellular] + threonine [extracellular] → histidine [extracellular] + Na+ [cytosol] + threonine [cytosol] | several | - | V3C99_004581 | 14770309, 14770310
MAR05969 | histidine [extracellular] + homoserine [cytosol] → histidine [cytosol] + homoserine [extracellular] | several | - | V3C99_004581 and V3C99_011790 | 14770309, 14770310
MAR05905 | histidine [cytosol] + isoleucine [extracellular] + Na+ [extracellular] → histidine [extracellular] + isoleucine [cytosol] + Na+ [cytosol] | several | - | V3C99_004581 | 14770309, 14770310
MAR05970 | histidine [extracellular] + isoleucine [cytosol] → histidine [cytosol] + isoleucine [extracellular] | several | - | V3C99_004581 and V3C99_011790 | 14770309, 14770310
MAR06303 | H+ [cytosol] + histidine [cytosol] + lysine [mitochondria] → H+ [mitochondria] + histidine [mitochondria] + lysine [cytosol] | several | - | V3C99_002294 | 14598172
MAR06304 | histidine [mitochondria] + lysine [cytosol] + H+ [inner mitochondria] → H+ [mitochondria] + histidine [cytosol] + lysine [mitochondria] | several | - | V3C99_002294 | 14598172
MAR06313 | H+ [cytosol] + histidine [cytosol] + ornithine [mitochondria] → H+ [mitochondria] + histidine [mitochondria] + ornithine [cytosol] | several | - | V3C99_002294 | 14598172
MAR06314 | histidine [mitochondria] + ornithine [cytosol] + H+ [inner mitochondria] → H+ [mitochondria] + histidine [cytosol] + ornithine [mitochondria] | several | - | V3C99_002294 | 14598172
MAR06316 | citrulline [mitochondria] + histidine [cytosol] + H+ [inner mitochondria] → citrulline [cytosol] + H+ [mitochondria] + histidine [mitochondria] | several | - | V3C99_002294 | 14598172
MAR06305 | citrulline [cytosol] + H+ [cytosol] + lysine [mitochondria] → citrulline [mitochondria] + H+ [mitochondria] + lysine [cytosol] | several | - | V3C99_002294 | 14598172
MAR06306 | citrulline [mitochondria] + lysine [cytosol] + H+ [inner mitochondria] → citrulline [cytosol] + H+ [mitochondria] + lysine [mitochondria] | several | - | V3C99_002294 | 14598172
MAR06315 | citrulline [cytosol] + histidine [mitochondria] + H+ [inner mitochondria] → citrulline [mitochondria] + H+ [mitochondria] + histidine [cytosol] | several | - | V3C99_002294 | 14598172
MAR06317 | citrulline [mitochondria] + ornithine [cytosol] + H+ [inner mitochondria] → citrulline [cytosol] + H+ [mitochondria] + ornithine [mitochondria] | several | - | V3C99_002294 | 14598172
MAR06318 | citrulline [cytosol] + H+ [cytosol] + ornithine [mitochondria] → citrulline [mitochondria] + H+ [mitochondria] + ornithine [cytosol] | several | - | V3C99_002294 | 14598172
MAR06327 | citrulline [mitochondria] + H+ [inner mitochondria] → citrulline [cytosol] + H+ [mitochondria] | several | - | V3C99_002294 | 14598172, 8132483
MAR07759 | citrulline [cytosol] ⇌ citrulline [Golgi apparatus] | several | - | V3C99_012971 | -
Citrulline Mitochondrial Transport via Proton Antiport | citrulline [mitochondria] ⇌ citrulline [cytosol] | several | 3.2.1.14 | V3C99_002294 | 14598172
Mitochondrial Carrier (Mc) Tcdb:2.A.29.19.1 | citrulline [cytosol] + ornithine [mitochondria] → citrulline [mitochondria] + ornithine [cytosol] | several | - | V3C99_002294 | 14770309, 14770310
MAR05844 | Na+ [extracellular] + ornithine [cytosol] + serine [extracellular] → Na+ [cytosol] + ornithine [extracellular] + serine [cytosol] | several | - | V3C99_004581 | 14770309, 14770310
MAR05094 | ornithine [extracellular] → ornithine [cytosol] | several | - | V3C99_011188 | 14770310, 11004451, 15465786, 16082501, 17466261, 7718542, 10049700, 10072483, 10391915, 10574970, 11311135, 11389679, 11557028, 11564694, 11742812, 11827462, 12117417, 12824232, 14574404, 7690540, 9751058, 9759917, 12883891, 16288981, 1904693, 4424190, 6432599, 9868191
MAR05849 | methionine [extracellular] + Na+ [extracellular] + ornithine [cytosol] → methionine [cytosol] + Na+ [cytosol] + ornithine [extracellular] | several | - | V3C99_004581 | 14770309, 14770310
MAR05519 | methionine [cytosol] + valine [extracellular] ⇌ methionine [extracellular] + valine [cytosol] | several | - | V3C99_007156 | 14770309, 14770310
MAR05520 | methionine [cytosol] + threonine [extracellular] ⇌ methionine [extracellular] + threonine [cytosol] | several | - | V3C99_007156 | 14770309, 14770310
MAR05522 | isoleucine [cytosol] + methionine [extracellular] ⇌ isoleucine [extracellular] + methionine [cytosol] | several | - | V3C99_007156 | 14770309, 14770310
MAR05092 | isoleucine [cytosol] ⇌ isoleucine [extracellular] | several | - | V3C99_004581 or V3C99_007156 or V3C99_011188 | 12930836, 16288981, 911815, 10049700, 10574970, 11389679, 11557028, 11564694, 12824232, 14574404
MAR05316 | isoleucine [extracellular] + Na+ [extracellular] → isoleucine [cytosol] + Na+ [cytosol] | several | - | V3C99_017463 | 12930836, 17322374
MAR05511 | isoleucine [cytosol] + serine [extracellular] ⇌ isoleucine [extracellular] + serine [cytosol] | several | - | V3C99_007156 | 14770309, 14770310
MAR05532 | isoleucine [cytosol] + tryptophan [extracellular] ⇌ isoleucine [extracellular] + tryptophan [cytosol] | several | - | V3C99_007156 | 14770309, 14770310
MAR05541 | isoleucine [cytosol] + phenylalanine [extracellular] ⇌ isoleucine [extracellular] + phenylalanine [cytosol] | several | - | V3C99_007156 | 14770309, 14770310
MAR05549 | isoleucine [cytosol] + tyrosine [extracellular] ⇌ isoleucine [extracellular] + tyrosine [cytosol] | several | - | V3C99_007156 | 14770309, 14770310
MAR05562 | isoleucine [cytosol] + leucine [extracellular] ⇌ isoleucine [extracellular] + leucine [cytosol] | several | - | V3C99_007156 | 14770309, 14770310
MAR05567 | isoleucine [cytosol] + proline [extracellular] ⇌ isoleucine [extracellular] + proline [cytosol] | several | - | V3C99_007156 | 14770309, 14770310
MAR05574 | isoleucine [cytosol] + valine [extracellular] ⇌ isoleucine [extracellular] + valine [cytosol] | several | - | V3C99_007156 | 14770309, 14770310
MAR05576 | isoleucine [cytosol] + threonine [extracellular] ⇌ isoleucine [extracellular] + threonine [cytosol] | several | - | V3C99_007156 | 14770309, 14770310
MAR05815 | isoleucine [extracellular] + Na+ [extracellular] + serine [cytosol] → isoleucine [cytosol] + Na+ [cytosol] + serine [extracellular] | several | - | V3C99_004581 | 14770309, 14770310
MAR05646 | isoleucine [cytosol] + Na+ [extracellular] + serine [extracellular] → isoleucine [extracellular] + Na+ [cytosol] + serine [cytosol] | several | - | V3C99_004581 or V3C99_007156 | 14770309, 14770310
MAR05816 | isoleucine [extracellular] + methionine [cytosol] + Na+ [extracellular] → isoleucine [cytosol] + methionine [extracellular] + Na+ [cytosol] | several | - | V3C99_004581 | 14770309, 14770310
MAR05661 | isoleucine [cytosol] + methionine [extracellular] + Na+ [extracellular] → isoleucine [extracellular] + methionine [cytosol] + Na+ [cytosol] | several | - | V3C99_004581 or V3C99_007156 | 14770309, 14770310
MAR05817 | isoleucine [extracellular] + Na+ [extracellular] + tryptophan [cytosol] → isoleucine [cytosol] + Na+ [cytosol] + tryptophan [extracellular] | several | - | V3C99_004581 | 14770309, 14770310
MAR05676 | isoleucine [cytosol] + Na+ [extracellular] + tryptophan [extracellular] → isoleucine [extracellular] + Na+ [cytosol] + tryptophan [cytosol] | several | - | V3C99_004581 or V3C99_007156 | 14770309, 14770310
MAR05818 | isoleucine [extracellular] + Na+ [extracellular] + phenylalanine [cytosol] → isoleucine [cytosol] + Na+ [cytosol] + phenylalanine [extracellular] | several | - | V3C99_004581 | 14770309, 14770310
MAR05691 | isoleucine [cytosol] + Na+ [extracellular] + phenylalanine [extracellular] → isoleucine [extracellular] + Na+ [cytosol] + phenylalanine [cytosol] | several | - | V3C99_004581 | 14770309, 14770310
MAR05819 | isoleucine [extracellular] + Na+ [extracellular] + tyrosine [cytosol] → isoleucine [cytosol] + Na+ [cytosol] + tyrosine [extracellular] | several | - | V3C99_004581 | 14770309, 14770310
MAR05706 | isoleucine [cytosol] + Na+ [extracellular] + tyrosine [extracellular] → isoleucine [extracellular] + Na+ [cytosol] + tyrosine [cytosol] | several | - | V3C99_004581 | 14770309, 14770310
MAR05821 | isoleucine [extracellular] + leucine [cytosol] + Na+ [extracellular] → isoleucine [cytosol] + leucine [extracellular] + Na+ [cytosol] | several | - | V3C99_004581 | 14770309, 14770310
MAR05736 | isoleucine [cytosol] + leucine [extracellular] + Na+ [extracellular] → isoleucine [extracellular] + leucine [cytosol] + Na+ [cytosol] | several | - | V3C99_004581 | 14770309, 14770310
MAR05822 | isoleucine [extracellular] + Na+ [extracellular] + proline [cytosol] → isoleucine [cytosol] + Na+ [cytosol] + proline [extracellular] | several | - | V3C99_004581 | 14770309, 14770310
MAR05751 | isoleucine [cytosol] + Na+ [extracellular] + proline [extracellular] → isoleucine [extracellular] + Na+ [cytosol] + proline [cytosol] | several | - | V3C99_004581 | 14770309, 14770310
MAR05824 | isoleucine [extracellular] + Na+ [extracellular] + valine [cytosol] → isoleucine [cytosol] + Na+ [cytosol] + valine [extracellular] | several | - | V3C99_004581 | 14770309, 14770310
MAR05781 | isoleucine [cytosol] + Na+ [extracellular] + valine [extracellular] → isoleucine [extracellular] + Na+ [cytosol] + valine [cytosol] | several | - | V3C99_004581 | 14770309, 14770310
MAR05825 | isoleucine [extracellular] + Na+ [extracellular] + threonine [cytosol] → isoleucine [cytosol] + Na+ [cytosol] + threonine [extracellular] | several | - | V3C99_004581 | 14770309, 14770310
MAR05796 | isoleucine [cytosol] + Na+ [extracellular] + threonine [extracellular] → isoleucine [extracellular] + Na+ [cytosol] + threonine [cytosol] | several | - | V3C99_004581 | 14770309, 14770310
MAR05902 | isoleucine [extracellular] + lysine [cytosol] + Na+ [extracellular] → isoleucine [cytosol] + lysine [extracellular] + Na+ [cytosol] | several | - | V3C99_004581 | 14770309, 14770310
MAR05922 | isoleucine [cytosol] + lysine [extracellular] → isoleucine [extracellular] + lysine [cytosol] | several | - | V3C99_004581 and V3C99_011790 | 14770309, 14770310
MAR05904 | isoleucine [extracellular] + Na+ [extracellular] + ornithine [cytosol] → isoleucine [cytosol] + Na+ [cytosol] + ornithine [extracellular] | several | - | V3C99_004581 | 14770309, 14770310
MAR05954 | isoleucine [cytosol] + ornithine [extracellular] → isoleucine [extracellular] + ornithine [cytosol] | several | - | V3C99_004581 and V3C99_011790 | 14770309, 14770310
Iso-Leucine Transport by B0At3 | chloride [extracellular] + isoleucine [extracellular] + Na+ [extracellular] → chloride [cytosol] + isoleucine [cytosol] + Na+ [cytosol] | several | - | V3C99_017463 | -
MAR05107 | isoleucine [cytosol] + H+ [inner mitochondria] → H+ [mitochondria] + isoleucine [mitochondria] | several | - | - | -
Transport of Isoleucine, Mitochondrial | isoleucine [cytosol] ⇌ isoleucine [mitochondria] | several | 1.1.1.42 | - | 11004451
MAR05854 | Na+ [extracellular] + ornithine [cytosol] + tryptophan [extracellular] → Na+ [cytosol] + ornithine [extracellular] + tryptophan [cytosol] | several | - | V3C99_004581 | 14770309, 14770310
MAR05942 | ornithine [extracellular] + serine [cytosol] → ornithine [cytosol] + serine [extracellular] | several | - | V3C99_004581 and V3C99_011790 | 14770309, 14770310
MAR05859 | Na+ [extracellular] + ornithine [cytosol] + phenylalanine [extracellular] → Na+ [cytosol] + ornithine [extracellular] + phenylalanine [cytosol] | several | - | V3C99_004581 | 14770309, 14770310
MAR05943 | methionine [cytosol] + ornithine [extracellular] → methionine [extracellular] + ornithine [cytosol] | several | - | V3C99_004581 and V3C99_011790 | 14770309, 14770310
MAR05650 | methionine [extracellular] + Na+ [extracellular] + serine [cytosol] → methionine [cytosol] + Na+ [cytosol] + serine [extracellular] | several | - | V3C99_004581 or V3C99_007156 | 14770309, 14770310
MAR05635 | methionine [cytosol] + Na+ [extracellular] + serine [extracellular] → methionine [extracellular] + Na+ [cytosol] + serine [cytosol] | several | - | V3C99_004581 or V3C99_007156 | 14770309, 14770310
MAR05651 | methionine [extracellular] + Na+ [extracellular] + tryptophan [cytosol] → methionine [cytosol] + Na+ [cytosol] + tryptophan [extracellular] | several | - | V3C99_004581 or V3C99_007156 | 14770309, 14770310
MAR05666 | methionine [cytosol] + Na+ [extracellular] + tryptophan [extracellular] → methionine [extracellular] + Na+ [cytosol] + tryptophan [cytosol] | several | - | V3C99_004581 or V3C99_007156 | 14770309, 14770310
MAR05652 | methionine [extracellular] + Na+ [extracellular] + phenylalanine [cytosol] → methionine [cytosol] + Na+ [cytosol] + phenylalanine [extracellular] | several | - | V3C99_004581 or V3C99_007156 | 14770309, 14770310
MAR05681 | methionine [cytosol] + Na+ [extracellular] + phenylalanine [extracellular] → methionine [extracellular] + Na+ [cytosol] + phenylalanine [cytosol] | several | - | V3C99_004581 | 14770309, 14770310
MAR05653 | methionine [extracellular] + Na+ [extracellular] + tyrosine [cytosol] → methionine [cytosol] + Na+ [cytosol] + tyrosine [extracellular] | several | - | V3C99_004581 or V3C99_007156 | 14770309, 14770310
MAR05696 | methionine [cytosol] + Na+ [extracellular] + tyrosine [extracellular] → methionine [extracellular] + Na+ [cytosol] + tyrosine [cytosol] | several | - | V3C99_004581 | 14770309, 14770310
MAR05655 | leucine [cytosol] + methionine [extracellular] + Na+ [extracellular] → leucine [extracellular] + methionine [cytosol] + Na+ [cytosol] | several | - | V3C99_004581 or V3C99_007156 | 14770309, 14770310
MAR05725 | leucine [extracellular] + Na+ [extracellular] + serine [cytosol] → leucine [cytosol] + Na+ [cytosol] + serine [extracellular] | several | - | V3C99_004581 | 14770309, 14770310
MAR05640 | leucine [cytosol] + Na+ [extracellular] + serine [extracellular] → leucine [extracellular] + Na+ [cytosol] + serine [cytosol] | several | - | V3C99_004581 or V3C99_007156 | 14770309, 14770310
MAR05726 | leucine [extracellular] + methionine [cytosol] + Na+ [extracellular] → leucine [cytosol] + methionine [extracellular] + Na+ [cytosol] | several | - | V3C99_004581 | 14770309, 14770310
MAR05670 | leucine [cytosol] + Na+ [extracellular] + tryptophan [extracellular] → leucine [extracellular] + Na+ [cytosol] + tryptophan [cytosol] | several | - | V3C99_004581 or V3C99_007156 | 14770309, 14770310
MAR05727 | leucine [extracellular] + Na+ [extracellular] + tryptophan [cytosol] → leucine [cytosol] + Na+ [cytosol] + tryptophan [extracellular] | several | - | V3C99_004581 | 14770309, 14770310
MAR05685 | leucine [cytosol] + Na+ [extracellular] + phenylalanine [extracellular] → leucine [extracellular] + Na+ [cytosol] + phenylalanine [cytosol] | several | - | V3C99_004581 | 14770309, 14770310
MAR05728 | leucine [extracellular] + Na+ [extracellular] + phenylalanine [cytosol] → leucine [cytosol] + Na+ [cytosol] + phenylalanine [extracellular] | several | - | V3C99_004581 | 14770309, 14770310
MAR05700 | leucine [cytosol] + Na+ [extracellular] + tyrosine [extracellular] → leucine [extracellular] + Na+ [cytosol] + tyrosine [cytosol] | several | - | V3C99_004581 | 14770309, 14770310
MAR05729 | leucine [extracellular] + Na+ [extracellular] + tyrosine [cytosol] → leucine [cytosol] + Na+ [cytosol] + tyrosine [extracellular] | several | - | V3C99_004581 | 14770309, 14770310
MAR05746 | leucine [cytosol] + Na+ [extracellular] + proline [extracellular] → leucine [extracellular] + Na+ [cytosol] + proline [cytosol] | several | - | V3C99_004581 | 14770309, 14770310
MAR05731 | leucine [extracellular] + Na+ [extracellular] + proline [cytosol] → leucine [cytosol] + Na+ [cytosol] + proline [extracellular] | several | - | V3C99_004581 | 14770309, 14770310
MAR05776 | leucine [cytosol] + Na+ [extracellular] + valine [extracellular] → leucine [extracellular] + Na+ [cytosol] + valine [cytosol] | several | - | V3C99_004581 | 14770309, 14770310
MAR05733 | leucine [extracellular] + Na+ [extracellular] + valine [cytosol] → leucine [cytosol] + Na+ [cytosol] + valine [extracellular] | several | - | V3C99_004581 | 14770309, 14770310
MAR05791 | leucine [cytosol] + Na+ [extracellular] + threonine [extracellular] → leucine [extracellular] + Na+ [cytosol] + threonine [cytosol] | several | - | V3C99_004581 | 14770309, 14770310
MAR05734 | leucine [extracellular] + Na+ [extracellular] + threonine [cytosol] → leucine [cytosol] + Na+ [cytosol] + threonine [extracellular] | several | - | V3C99_004581 | 14770309, 14770310
MAR05916 | leucine [cytosol] + lysine [extracellular] → leucine [extracellular] + lysine [cytosol] | several | - | V3C99_004581 and V3C99_011790 | 14770309, 14770310
MAR05872 | leucine [extracellular] + lysine [cytosol] + Na+ [extracellular] → leucine [cytosol] + lysine [extracellular] + Na+ [cytosol] | several | - | V3C99_004581 | 14770309, 14770310
MAR05948 | leucine [cytosol] + ornithine [extracellular] → leucine [extracellular] + ornithine [cytosol] | several | - | V3C99_004581 and V3C99_011790 | 14770309, 14770310
MAR05874 | leucine [extracellular] + Na+ [extracellular] + ornithine [cytosol] → leucine [cytosol] + Na+ [cytosol] + ornithine [extracellular] | several | - | V3C99_004581 | 14770309, 14770310
MAR05109 | leucine [cytosol] + H+ [inner mitochondria] → H+ [mitochondria] + leucine [mitochondria] | several | - | - | -
Transport of L-Leucine, Mitochondrial | leucine [cytosol] ⇌ leucine [mitochondria] | several | 1.1.1.28 | - | 11004451
Transport of 3, 4-Dihydroxy-L-Phenylalanine by Lat1 in Association with 4F2Hc, Across the Apical Surface of the Membranes | L-dopa [extracellular] + leucine [cytosol] → L-dopa [cytosol] + leucine [extracellular] | several | - | V3C99_007156 | 19035290, 12634921, 12063083, 11546643, 16027961, 11901210
Leucine Transport by B0At3 | chloride [extracellular] + leucine [extracellular] + Na+ [extracellular] → chloride [cytosol] + leucine [cytosol] + Na+ [cytosol] | several | - | V3C99_017463 | -
Transport of L-Cystine (L-Leucine antiport) by B0, +At Transporter | cystine [extracellular] + leucine [cytosol] → cystine [cytosol] + leucine [extracellular] | several | - | V3C99_004581 and V3C99_011790 | 10958334, 19184091, 18195088, 11546643
Transport of Methyl-Histidine by System L Transport (Lat1) | leucine [cytosol] + 3-Methylhistidine [extracellular] ⇌ leucine [extracellular] + 3-Methylhistidine [cytosol] | several | 3.1.1.4 | - | 2506342
Transport of 3-O-Methyldopa | leucine [cytosol] + 3-O-methyldopa [extracellular] ⇌ 3-O-methyldopa [cytosol] + leucine [extracellular] | several | - | - | 2095572
Transport of 3-Methoxy-Tyrosine into Mitochondrial | 3-O-methyldopa [cytosol] → 3-O-methyldopa [mitochondria] | several | - | - | -
Transport of Methyl-Histidine by System N Transport | Na+ [cytosol] + 3-Methylhistidine [cytosol] ⇌ Na+ [extracellular] + 3-Methylhistidine [extracellular] | several | 3.1.1.4 | - | 2506342
Transport of Methyl-Histidine by System L Transport (Lat2) | phenylalanine [cytosol] + 3-Methylhistidine [extracellular] ⇌ phenylalanine [extracellular] + 3-Methylhistidine [cytosol] | several | 3.1.1.4 | - | 2506342
MAR05082 | phenylalanine [cytosol] ⇌ phenylalanine [extracellular] | several | - | V3C99_004581 or V3C99_007156 or V3C99_011188 | 12930836, 16288981, 911815, 10049700, 10574970, 11389679, 11557028, 11564694, 12824232, 14574404
MAR05319 | Na+ [extracellular] + phenylalanine [extracellular] → Na+ [cytosol] + phenylalanine [cytosol] | several | - | V3C99_011188 or V3C99_017463 | -
MAR05502 | phenylalanine [cytosol] + serine [extracellular] ⇌ phenylalanine [extracellular] + serine [cytosol] | several | - | V3C99_007156 | 14770309, 14770310
MAR05523 | phenylalanine [cytosol] + tryptophan [extracellular] ⇌ phenylalanine [extracellular] + tryptophan [cytosol] | several | - | V3C99_007156 | 14770309, 14770310
MAR05533 | phenylalanine [cytosol] + tyrosine [extracellular] ⇌ phenylalanine [extracellular] + tyrosine [cytosol] | several | - | V3C99_007156 | 14770309, 14770310
MAR05536 | phenylalanine [cytosol] + proline [extracellular] ⇌ phenylalanine [extracellular] + proline [cytosol] | several | - | V3C99_007156 | 14770309, 14770310
MAR05538 | phenylalanine [cytosol] + valine [extracellular] ⇌ phenylalanine [extracellular] + valine [cytosol] | several | - | V3C99_007156 | 14770309, 14770310
MAR05539 | phenylalanine [cytosol] + threonine [extracellular] ⇌ phenylalanine [extracellular] + threonine [cytosol] | several | - | V3C99_007156 | 14770309, 14770310
MAR05680 | Na+ [extracellular] + phenylalanine [extracellular] + serine [cytosol] → Na+ [cytosol] + phenylalanine [cytosol] + serine [extracellular] | several | - | V3C99_004581 | 14770309, 14770310
MAR05637 | Na+ [extracellular] + phenylalanine [cytosol] + serine [extracellular] → Na+ [cytosol] + phenylalanine [extracellular] + serine [cytosol] | several | - | V3C99_004581 or V3C99_007156 | 14770309, 14770310
MAR05682 | Na+ [extracellular] + phenylalanine [extracellular] + tryptophan [cytosol] → Na+ [cytosol] + phenylalanine [cytosol] + tryptophan [extracellular] | several | - | V3C99_004581 | 14770309, 14770310
MAR05667 | Na+ [extracellular] + phenylalanine [cytosol] + tryptophan [extracellular] → Na+ [cytosol] + phenylalanine [extracellular] + tryptophan [cytosol] | several | - | V3C99_004581 or V3C99_007156 | 14770309, 14770310
MAR05683 | Na+ [extracellular] + phenylalanine [extracellular] + tyrosine [cytosol] → Na+ [cytosol] + phenylalanine [cytosol] + tyrosine [extracellular] | several | - | V3C99_004581 | 14770309, 14770310
MAR05698 | Na+ [extracellular] + phenylalanine [cytosol] + tyrosine [extracellular] → Na+ [cytosol] + phenylalanine [extracellular] + tyrosine [cytosol] | several | - | V3C99_004581 | 14770309, 14770310
MAR05686 | Na+ [extracellular] + phenylalanine [extracellular] + proline [cytosol] → Na+ [cytosol] + phenylalanine [cytosol] + proline [extracellular] | several | - | V3C99_004581 | 14770309, 14770310
MAR05743 | Na+ [extracellular] + phenylalanine [cytosol] + proline [extracellular] → Na+ [cytosol] + phenylalanine [extracellular] + proline [cytosol] | several | - | V3C99_004581 | 14770309, 14770310
MAR05688 | Na+ [extracellular] + phenylalanine [extracellular] + valine [cytosol] → Na+ [cytosol] + phenylalanine [cytosol] + valine [extracellular] | several | - | V3C99_004581 | 14770309, 14770310
MAR05773 | Na+ [extracellular] + phenylalanine [cytosol] + valine [extracellular] → Na+ [cytosol] + phenylalanine [extracellular] + valine [cytosol] | several | - | V3C99_004581 | 14770309, 14770310
MAR05689 | Na+ [extracellular] + phenylalanine [extracellular] + threonine [cytosol] → Na+ [cytosol] + phenylalanine [cytosol] + threonine [extracellular] | several | - | V3C99_004581 | 14770309, 14770310
MAR05788 | Na+ [extracellular] + phenylalanine [cytosol] + threonine [extracellular] → Na+ [cytosol] + phenylalanine [extracellular] + threonine [cytosol] | several | - | V3C99_004581 | 14770309, 14770310
MAR05857 | lysine [cytosol] + Na+ [extracellular] + phenylalanine [extracellular] → lysine [extracellular] + Na+ [cytosol] + phenylalanine [cytosol] | several | - | V3C99_004581 | 14770309, 14770310
MAR05910 | lysine [extracellular] + serine [cytosol] → lysine [cytosol] + serine [extracellular] | several | - | V3C99_004581 and V3C99_011790 | 14770309, 14770310
MAR05842 | lysine [cytosol] + Na+ [extracellular] + serine [extracellular] → lysine [extracellular] + Na+ [cytosol] + serine [cytosol] | several | - | V3C99_004581 or V3C99_011790 | 14770309, 14770310
MAR05911 | lysine [extracellular] + methionine [cytosol] → lysine [cytosol] + methionine [extracellular] | several | - | V3C99_004581 and V3C99_011790 | 14770309, 14770310
MAR05847 | lysine [cytosol] + methionine [extracellular] + Na+ [extracellular] → lysine [extracellular] + methionine [cytosol] + Na+ [cytosol] | several | - | V3C99_004581 | 14770309, 14770310
MAR05912 | lysine [extracellular] + tryptophan [cytosol] → lysine [cytosol] + tryptophan [extracellular] | several | - | V3C99_004581 and V3C99_011790 | 14770309, 14770310
MAR05852 | lysine [cytosol] + Na+ [extracellular] + tryptophan [extracellular] → lysine [extracellular] + Na+ [cytosol] + tryptophan [cytosol] | several | - | V3C99_004581 | 14770309, 14770310
MAR05913 | lysine [extracellular] + phenylalanine [cytosol] → lysine [cytosol] + phenylalanine [extracellular] | several | - | V3C99_004581 and V3C99_011790 | 14770309, 14770310
MAR05862 | lysine [cytosol] + Na+ [extracellular] + tyrosine [extracellular] → lysine [extracellular] + Na+ [cytosol] + tyrosine [cytosol] | several | - | V3C99_004581 | 14770309, 14770310
MAR05914 | lysine [extracellular] + tyrosine [cytosol] → lysine [cytosol] + tyrosine [extracellular] | several | - | V3C99_004581 and V3C99_011790 | 14770309, 14770310
MAR05877 | lysine [cytosol] + Na+ [extracellular] + proline [extracellular] → lysine [extracellular] + Na+ [cytosol] + proline [cytosol] | several | - | V3C99_004581 | 14770309, 14770310
MAR05917 | lysine [extracellular] + proline [cytosol] → lysine [cytosol] + proline [extracellular] | several | - | V3C99_004581 and V3C99_011790 | 14770309, 14770310
MAR05887 | lysine [cytosol] + Na+ [extracellular] + valine [extracellular] → lysine [extracellular] + Na+ [cytosol] + valine [cytosol] | several | - | V3C99_004581 | 14770309, 14770310
MAR05919 | lysine [extracellular] + valine [cytosol] → lysine [cytosol] + valine [extracellular] | several | - | V3C99_004581 and V3C99_011790 | 14770309, 14770310
MAR05892 | lysine [cytosol] + Na+ [extracellular] + threonine [extracellular] → lysine [extracellular] + Na+ [cytosol] + threonine [cytosol] | several | - | V3C99_004581 | 14770309, 14770310
MAR05920 | lysine [extracellular] + threonine [cytosol] → lysine [cytosol] + threonine [extracellular] | several | - | V3C99_004581 and V3C99_011790 | 14770309, 14770310
MAR06302 | lysine [cytosol] + ornithine [mitochondria] + H+ [inner mitochondria] → H+ [mitochondria] + lysine [mitochondria] + ornithine [cytosol] | several | - | V3C99_002294 | 14598172
MAR06301 | lysine [mitochondria] + ornithine [cytosol] + H+ [inner mitochondria] → H+ [mitochondria] + lysine [cytosol] + ornithine [mitochondria] | several | - | V3C99_002294 | 14598172
MAR08016 | lysine [cytosol] → lysine [peroxisome] | several | - | - | -
MAR08918 | lysine [cytosol] ⇌ lysine [nucleus] | several | - | - | -
MAR05105 | H+ [cytosol] + ornithine [mitochondria] → H+ [mitochondria] + ornithine [cytosol] | several | - | V3C99_002294 | 14598172, 8132483
MAR05864 | Na+ [extracellular] + ornithine [cytosol] + tyrosine [extracellular] → Na+ [cytosol] + ornithine [extracellular] + tyrosine [cytosol] | several | - | V3C99_004581 | 14770309, 14770310
MAR05944 | ornithine [extracellular] + tryptophan [cytosol] → ornithine [cytosol] + tryptophan [extracellular] | several | - | V3C99_004581 and V3C99_011790 | 14770309, 14770310
MAR05879 | Na+ [extracellular] + ornithine [cytosol] + proline [extracellular] → Na+ [cytosol] + ornithine [extracellular] + proline [cytosol] | several | - | V3C99_004581 | 14770309, 14770310
MAR05945 | ornithine [extracellular] + phenylalanine [cytosol] → ornithine [cytosol] + phenylalanine [extracellular] | several | - | V3C99_004581 and V3C99_011790 | 14770309, 14770310
MAR05889 | Na+ [extracellular] + ornithine [cytosol] + valine [extracellular] → Na+ [cytosol] + ornithine [extracellular] + valine [cytosol] | several | - | V3C99_004581 | 14770309, 14770310
MAR05946 | ornithine [extracellular] + tyrosine [cytosol] → ornithine [cytosol] + tyrosine [extracellular] | several | - | V3C99_004581 and V3C99_011790 | 14770309, 14770310
MAR05894 | Na+ [extracellular] + ornithine [cytosol] + threonine [extracellular] → Na+ [cytosol] + ornithine [extracellular] + threonine [cytosol] | several | - | V3C99_004581 | 14770309, 14770310
MAR05949 | ornithine [extracellular] + proline [cytosol] → ornithine [cytosol] + proline [extracellular] | several | - | V3C99_004581 and V3C99_011790 | 14770309, 14770310
MAR05527 | proline [cytosol] + tryptophan [extracellular] ⇌ proline [extracellular] + tryptophan [cytosol] | several | - | V3C99_007156 | 14770309, 14770310
MAR05544 | proline [cytosol] + tyrosine [extracellular] ⇌ proline [extracellular] + tyrosine [cytosol] | several | - | V3C99_007156 | 14770309, 14770310
MAR05564 | proline [cytosol] + valine [extracellular] ⇌ proline [extracellular] + valine [cytosol] | several | - | V3C99_007156 | 14770309, 14770310
MAR05565 | proline [cytosol] + threonine [extracellular] ⇌ proline [extracellular] + threonine [cytosol] | several | - | V3C99_007156 | 14770309, 14770310